A KEGG organism pathway
Organism: Halapricum salinum (Prokaryotes > Archaea > Methanobacteriota > Halapricum)
The steps and any description are KEGG's general ones. This genome's genes are matched to them by orthology.

[Reaction sequence 1 (genes listed for only part of it)]
1) Acetyl-CoA <=> Acetoacetyl-CoA. 2 Acetyl-CoA <=> CoA + Acetoacetyl-CoA (R00238, EC 2.3.1.9). Catalysed by acetyl-CoA C-acetyltransferase: DV733_16910, DV733_01410.
2) Acetoacetyl-CoA + Acetyl-CoA => (S)-3-Hydroxy-3-methylglutaryl-CoA. (S)-3-Hydroxy-3-methylglutaryl-CoA + CoA <=> Acetyl-CoA + H2O + Acetoacetyl-CoA (R01978, EC 2.3.3.10). Catalysed by hydroxymethylglutaryl-CoA synthase: DV733_00880.
3) (S)-3-Hydroxy-3-methylglutaryl-CoA => (R)-Mevalonate. (R)-Mevalonate + CoA + 2 NADP+ <=> (S)-3-Hydroxy-3-methylglutaryl-CoA + 2 NADPH + 2 H+ (R02082, EC 1.1.1.34). Catalysed by hydroxymethylglutaryl-CoA reductase (NADPH): hmgA (DV733_04170), hmgA (DV733_04175).
4) (R)-Mevalonate => (R)-5-Phosphomevalonate. ATP + (R)-Mevalonate <=> ADP + (R)-5-Phosphomevalonate (R02245, EC 2.7.1.36). Catalysed by mevalonate kinase: mvk (DV733_03770).
5) (R)-5-Phosphomevalonate => trans-Anhydromevalonate 5-phosphate. Reaction R12894. No gene is listed for this step.
6) trans-Anhydromevalonate 5-phosphate => Isopentenyl phosphate. Reaction R12895. No gene is listed for this step.
- Alternative to steps 5-6: (R)-5-Phosphomevalonate => Isopentenyl phosphate. (R)-5-Phosphomevalonate + ATP <=> Isopentenyl phosphate + ADP + Orthophosphate + CO2 (R10561, EC 4.1.1.99). Catalysed by phosphomevalonate decarboxylase: DV733_13305.
7) From the product of step 3: (R)-Mevalonate => (R)-Mevalonate 3-phosphate. Reaction R10779. No gene is listed for this step.
8) (R)-Mevalonate 3-phosphate => (R)-Mevalonate 3,5-bisphosphate. Reaction R10780. No gene is listed for this step.
9) (R)-Mevalonate 3,5-bisphosphate => Isopentenyl phosphate. Reaction R10781. No gene is listed for this step.
10) Isopentenyl phosphate => Isopentenyl diphosphate. ATP + Isopentenyl phosphate <=> ADP + Isopentenyl diphosphate (R10093, EC 2.7.4.26). Catalysed by isopentenyl phosphate kinase: DV733_03775.
11) Isopentenyl diphosphate <=> Dimethylallyl diphosphate (R01123, EC 5.3.3.2). Catalysed by isopentenyl-diphosphate Delta-isomerase: DV733_10065.

[Reaction sequence 2]
1) Dimethylallyl diphosphate + Isopentenyl diphosphate => Geranyl diphosphate. Dimethylallyl diphosphate + Isopentenyl diphosphate <=> Diphosphate + Geranyl diphosphate (R01658, EC 2.5.1.1). Catalysed by geranylgeranyl diphosphate synthase, type I: DV733_00905, DV733_06905, DV733_12090.
2) Geranyl diphosphate + Isopentenyl diphosphate => trans,trans-Farnesyl diphosphate. Geranyl diphosphate + Isopentenyl diphosphate <=> Diphosphate + trans,trans-Farnesyl diphosphate (R02003, EC 2.5.1.10). Catalysed by geranylgeranyl diphosphate synthase, type I: DV733_00905, DV733_06905, DV733_12090.
3) trans,trans-Farnesyl diphosphate + Isopentenyl diphosphate => Geranylgeranyl diphosphate. trans,trans-Farnesyl diphosphate + Isopentenyl diphosphate <=> Diphosphate + Geranylgeranyl diphosphate (R02061, EC 2.5.1.29). Catalysed by geranylgeranyl diphosphate synthase, type I: DV733_00905, DV733_06905, DV733_12090.

[Further reactions]
- trans,trans-Farnesyl diphosphate => di-trans,poly-cis-Undecaprenyl diphosphate. trans,trans-Farnesyl diphosphate + 8 Isopentenyl diphosphate <=> di-trans,poly-cis-Undecaprenyl diphosphate + 8 Diphosphate (R06447, EC 2.5.1.31). Catalysed by undecaprenyl diphosphate synthase: DV733_13400.
- Geranylgeranyl diphosphate => tritrans,heptacis-Undecaprenyl diphosphate. Geranylgeranyl diphosphate + 7 Isopentenyl diphosphate <=> 7 Diphosphate + tritrans,heptacis-Undecaprenyl diphosphate (R09730, EC 2.5.1.89). Catalysed by tritrans,polycis-undecaprenyl-diphosphate synthase [geranylgeranyl-diphosphate specific]: uppS (DV733_13415).

The pathway described above: Terpenoid backbone biosynthesis - Halapricum salinum
KEGG pathway hsn00900
Class: Metabolism > Metabolism of terpenoids and polyketides

[Modules complete in this genome]
- C10-C20 isoprenoid biosynthesis, bacteria (M00364)
- C10-C20 isoprenoid biosynthesis, archaea (M00365)
- C5 isoprenoid biosynthesis, mevalonate pathway, archaea (M00849)
